One subsystem of EMBL GEMs Pontibacter lucknowensis DM9, a genome-scale metabolic model of Pontibacter lucknowensis DM9: 9 reactions and 9 genes.
The model file names no subsystems; reactions are grouped by the subsystem or pathway that their identifiers have in BiGG, VMH, KEGG or MetaCyc, so a group may be only a fragment of its pathway.

reaction | equation | compartment | EC | gene rule | PMID
2-dehydro-3-deoxy-phosphogluconate aldolase | 2-Dehydro-3-deoxy-D-gluconate 6-phosphate => Glyceraldehyde 3-phosphate + Pyruvate | cytosol | 4.1.2.55 | WP_076422845.1 | -
Transaldolase | Glyceraldehyde 3-phosphate + Sedoheptulose 7-phosphate <=> D-Erythrose 4-phosphate + D-Fructose 6-phosphate | cytosol | 2.2.1.2 | WP_007654513.1 | -
Sedoheptulose 1,7-bisphosphate D-glyceraldehyde-3-phosphate-lyase | Sedoheptulose 1,7-bisphosphate <=> Dihydroxyacetone phosphate + D-Erythrose 4-phosphate | cytosol | 4.1.2.13 | WP_007656399.1 | -
Transketolase | D-Erythrose 4-phosphate + D-Xylulose 5-phosphate <=> D-Fructose 6-phosphate + Glyceraldehyde 3-phosphate | cytosol | 2.2.1.1 | WP_007658190.1 and WP_007658192.1 | -
Transketolase | Alpha-D-Ribose 5-phosphate + D-Xylulose 5-phosphate <=> Glyceraldehyde 3-phosphate + Sedoheptulose 7-phosphate | cytosol | 2.2.1.1 | WP_007658190.1 and WP_007658192.1 | -
Phosphofructokinase (s7p) | ATP + Sedoheptulose 7-phosphate => ADP + H+ + Sedoheptulose 1,7-bisphosphate | cytosol | 2.7.1.11 | WP_007653772.1 | -
Phosphogluconate dehydrogenase | 6-Phospho-D-gluconate + NADP+ => CO2 + NADPH + D-Ribulose 5-phosphate | cytosol | 1.1.1.44 | WP_076421857.1 | -
Ribulose 5-phosphate 3-epimerase | D-Ribulose 5-phosphate <=> D-Xylulose 5-phosphate | cytosol | 5.1.3.1 | WP_076421741.1 | -
Ribose-5-phosphate isomerase | Alpha-D-Ribose 5-phosphate <=> D-Ribulose 5-phosphate | cytosol | 5.3.1.6 | WP_007655043.1 | -

Subsystem: Pentose phosphate pathway